Organism: Eilatimonas milleporae. Proteins placed by automatic annotation (unreviewed entries).

Sub-pathway: L-threonine from L-aspartate
Step 1 of 5: aspartate kinase (EC 2.7.2.4). Genes: BXY39_3715 (A0A3M0BVW1)
  L-aspartate + ATP = 4-phospho-L-aspartate + ADP [RHEA:23776]
Step 2 of 5: aspartate-semialdehyde dehydrogenase (EC 1.2.1.11). Genes: asd (BXY39_1876, A0A3M0CFK8)
  L-aspartate 4-semialdehyde + phosphate + NADP(+) = 4-phospho-L-aspartate + NADPH + H(+) [RHEA:24284]
Step 4 of 5: homoserine kinase (EC 2.7.1.39). Genes: thrB (BXY39_2917, A0A3M0CD28)
  L-homoserine + ATP = O-phospho-L-homoserine + ADP + H(+) [RHEA:13985]
Step 5 of 5: threonine synthase (EC 4.2.3.1). Genes: BXY39_2927 (A0A3M0CD38)
  O-phospho-L-homoserine + H2O = L-threonine + phosphate [RHEA:10840]

Not placed at a step:
Other members. Genes: BXY39_2609 (A0A3M0C5A6)

Pathway: L-threonine biosynthesis (amino-acid biosynthesis) in Eilatimonas milleporae.
